EMBL GEMs Amphibacillus marinus CGMCC 1 10434: Nucleotide Salvage Pathway
Organism: Amphibacillus marinus CGMCC 1 10434
83 reactions and 51 genes.
The model file names no subsystems; reactions are grouped by the subsystem or pathway that their identifiers have in BiGG, VMH, KEGG or MetaCyc, so a group may be only a fragment of its pathway.

1. Adenylate kinase (ADK1), EC 2.7.4.3
   AMP + ATP <=> 2 ADP  (cytosol)
   Genes: WP_091499719.1

2. Adentylate kinase (GTP) (ADK3), EC 2.7.4.4
   AMP + GTP <=> ADP + GDP  (cytosol)

3. Adenylate cyclase (ADNCYC), EC 4.6.1.1
   ATP => CAMP + Diphosphate  (cytosol)
   Genes: WP_091496355.1

4. 3',5'-cyclic-nucleotide phosphodiesterase (PDE1), EC 3.1.4.53
   CAMP + H2O => AMP + H+  (cytosol)
   Genes: WP_091496997.1

5. ADPribose diphosphatase (ADPRDP), EC 3.6.1.13
   ADPribose + H2O => AMP + 2 H+ + Alpha-D-Ribose 5-phosphate  (cytosol)
   Genes: WP_091493299.1 or WP_091500147.1

6. ATP amine hydrolysis (spontaneous) (ATPHs), EC 3.5.4.18
   ATP + H+ + H2O => ITP + Ammonium  (cytosol)
   Genes: none (spontaneous)

7. Nucleoside-triphosphatase (ITP) (NTP10), EC 3.6.1.5
   H2O + ITP => H+ + IDP + Phosphate  (cytosol)
   Genes: WP_091494396.1 or WP_091499972.1

8. Nucleoside triphosphate pyrophosphorylase (itp) (NTPP9), EC 3.6.1.8
   H2O + ITP => H+ + IMP + Diphosphate  (cytosol)
   Genes: WP_091499842.1 or WP_091500295.1

9. Cytidylate kinase (CMP) (CYTK1), EC 2.7.4.25
   ATP + CMP <=> ADP + CDP  (cytosol)
   Genes: WP_091493384.1

10. Ribonucleoside-diphosphate reductase (CDP) (RNDR3), EC 1.17.4.1
   CDP + Reduced thioredoxin => DCDP + H2O + Oxidized thioredoxin  (cytosol)
   Genes: WP_091499900.1 or (WP_091499259.1 and WP_091499261.1)

11. Cytidylate kinase (dCMP) (CYTK2), EC 2.7.4.25
   ATP + DCMP <=> ADP + DCDP  (cytosol)
   Genes: WP_091493384.1

12. Diguanylate cyclase (DGUNC)
   2 GTP => 2 Diphosphate + Cyclic diguanosine monophosphate  (cytosol)
   Genes: WP_091493347.1 or WP_091495922.1 or WP_091496997.1 or WP_091498746.1 or WP_091499170.1 or WP_091500010.1 or WP_091500356.1

13. Dihydrouracil dehydrogenase (NAD) (DURADx), EC 1.3.1.1
   5,6-dihydrouracil + NAD+ <=> H+ + NADH + Uracil  (cytosol)

14. Deoxyuridine phosphorylase (DURIPP), EC 2.4.2.4
   Deoxyuridine + Phosphate <=> 2-Deoxy-D-ribose 1-phosphate + Uracil  (cytosol)
   Genes: WP_091495714.1

15. Purine-nucleoside phosphorylase (Deoxyadenosine) (PUNP2), EC 2.4.2.1
   Deoxyadenosine + Phosphate <=> 2-Deoxy-D-ribose 1-phosphate + Adenine  (cytosol)
   Genes: WP_091495441.1 or WP_091499528.1

16. Purine-nucleoside phosphorylase (Deoxyguanosine) (PUNP4), EC 2.4.2.4
   Deoxyguanosine + Phosphate <=> 2-Deoxy-D-ribose 1-phosphate + Guanine  (cytosol)
   Genes: WP_091495441.1 or WP_091499528.1

17. Purine-nucleoside phosphorylase (Deoxyinosine) (PUNP6), EC 2.4.2.4
   Deoxyinosine + Phosphate <=> 2-Deoxy-D-ribose 1-phosphate + Hypoxanthine  (cytosol)
   Genes: WP_091495441.1 or WP_091499528.1

18. Thymidine phosphorylase (TMDPP), EC 2.4.2.4
   Phosphate + Thymidine <=> 2-Deoxy-D-ribose 1-phosphate + Thymine  (cytosol)
   Genes: WP_091495714.1

19. Hypoxanthine phosphoribosyltransferase (Hypoxanthine) (HXPRT), EC 2.4.2.8
   Hypoxanthine + 5-Phospho-alpha-D-ribose 1-diphosphate => IMP + Diphosphate  (cytosol)
   Genes: WP_091500258.1

20. Purine-nucleoside phosphorylase (Inosine) (PUNP5), EC 2.4.2.15
   Inosine + Phosphate <=> Hypoxanthine + Alpha-D-Ribose 1-phosphate  (cytosol)
   Genes: WP_091495441.1 or WP_091499528.1

21. Purine-nucleoside phosphorylase (Adenosine) (PUNP1), EC 2.4.2.1
   Adenosine + Phosphate <=> Adenine + Alpha-D-Ribose 1-phosphate  (cytosol)
   Genes: WP_091495441.1 or WP_091499528.1

22. Adenine deaminase (ADD), EC 3.5.4.2
   Adenine + H+ + H2O => Hypoxanthine + Ammonium  (cytosol)
   Genes: WP_091496670.1

23. Adenine phosphoribosyltransferase (ADPT), EC 2.4.2.8
   Adenine + 5-Phospho-alpha-D-ribose 1-diphosphate => AMP + Diphosphate  (cytosol)
   Genes: WP_091497566.1 or WP_091500316.1

24. Purine-nucleoside phosphorylase (Guanosine) (PUNP3), EC 2.4.2.15
   Guanosine + Phosphate <=> Guanine + Alpha-D-Ribose 1-phosphate  (cytosol)
   Genes: WP_091495441.1 or WP_091499528.1

25. Guanine deaminase (GUAD), EC 3.5.4.3
   Guanine + H+ + H2O => Ammonium + Xanthine  (cytosol)
   Genes: WP_091499636.1

26. Purine-nucleoside phosphorylase (Xanthosine) (PUNP7), EC 2.4.2.1
   Phosphate + Xanthosine <=> Alpha-D-Ribose 1-phosphate + Xanthine  (cytosol)
   Genes: WP_091495441.1 or WP_091499528.1

27. Pyrimidine-nucleoside phosphorylase (uracil) (PYNP2r), EC 2.4.2.3
   Phosphate + Uridine <=> Alpha-D-Ribose 1-phosphate + Uracil  (cytosol)
   Genes: WP_091495714.1

28. Uracil phosphoribosyltransferase (UPPRT), EC 2.4.2.9
   5-Phospho-alpha-D-ribose 1-diphosphate + Uracil => Diphosphate + UMP  (cytosol)
   Genes: WP_091494444.1 or WP_091496898.1

29. 5'-nucleotidase (UMP) (NTD2), EC 3.1.3.5
   H2O + UMP => Phosphate + Uridine  (cytosol)
   Genes: WP_091496521.1 or WP_091497132.1 or WP_091497894.1

30. Uridine kinase  ATPUridine (URIK1), EC 2.7.1.48
   ATP + Uridine => ADP + H+ + UMP  (cytosol)
   Genes: WP_091496305.1 or WP_091497496.1

31. UMP kinase (UMPK), EC 2.7.4.4
   ATP + UMP <=> ADP + UDP  (cytosol)
   Genes: WP_091493384.1 or WP_091494204.1

32. Uridine kinase (GTP:Uridine) (URIK2), EC 2.7.1.48
   GTP + Uridine => GDP + H+ + UMP  (cytosol)
   Genes: WP_091496305.1 or WP_091497496.1

33. Guanine phosphoribosyltransferase (GUAPRT), EC 2.4.2.8
   Guanine + 5-Phospho-alpha-D-ribose 1-diphosphate => GMP + Diphosphate  (cytosol)
   Genes: WP_091497566.1 or WP_091500258.1 or WP_091500316.1

34. Guanylate kinase (GMP:ATP) (GK1), EC 2.7.4.8
   ATP + GMP <=> ADP + GDP  (cytosol)
   Genes: WP_091494412.1

35. 5'-nucleotidase (GMP) (NTD9), EC 3.1.3.5
   GMP + H2O => Guanosine + Phosphate  (cytosol)
   Genes: WP_091497132.1

36. GTP amine hydrolysis (spontaneous) (GTPHs)
   GTP + H+ + H2O => Ammonium + XTP  (cytosol)
   Genes: none (spontaneous)

37. Nucleoside triphosphate pyrophosphorylase (xtp) (NTPP11), EC 3.6.1.66
   H2O + XTP => H+ + Diphosphate + Xanthosine 5'-phosphate  (cytosol)
   Genes: WP_091495184.1 or WP_091499842.1

38. 5'-nucleotidase (XMP) (NTD10), EC 3.1.3.5
   H2O + Xanthosine 5'-phosphate => Phosphate + Xanthosine  (cytosol)
   Genes: WP_091497132.1

39. Linear diguanylate phosphodiesterase (LDGUNPD)
   H2O + 5-Phosphoguanylyl(3->5)guanosine => 2 GMP + H+  (cytosol)

40. Nicotinate-nucleotide adenylyltransferase (NNATr), EC 2.7.7.18
   ATP + H+ + Nicotinate D-ribonucleotide <=> Deamino-NAD+ + Diphosphate  (cytosol)
   Genes: WP_091497421.1

41. 5'-nucleotidase (CMP) (NTD4), EC 3.1.3.91
   CMP + H2O => Cytidine + Phosphate  (cytosol)
   Genes: WP_091497132.1

42. Cytidine deaminase (CYTD), EC 3.5.4.5
   Cytidine + H+ + H2O => Ammonium + Uridine  (cytosol)
   Genes: WP_091495439.1

43. ATP:cytidine 5'-phosphotransferase (CYTDK1), EC 2.7.1.48
   ATP + Cytidine => ADP + CMP + H+  (cytosol)
   Genes: WP_091497496.1

44. Cytidine kinase (GTP) (CYTDK2), EC 2.7.1.48
   Cytidine + GTP => CMP + GDP + H+  (cytosol)
   Genes: WP_091496305.1 or WP_091497496.1

45. 5'-nucleotidase (AMP) (NTD7), EC 3.1.3.5
   AMP + H2O => Adenosine + Phosphate  (cytosol)
   Genes: WP_091497132.1

46. Adenosine deaminase (ADA), EC 3.5.4.4
   Adenosine + H+ + H2O => Inosine + Ammonium  (cytosol)

47. Adenosine kinase (ADNK1), EC 2.7.1.74
   Adenosine + ATP => ADP + AMP + H+  (cytosol)
   Genes: WP_091497753.1

48. Nucleoside-triphosphatase (GTP) (NTP3), EC 3.6.5.6
   GTP + H2O => GDP + H+ + Phosphate  (cytosol)
   Genes: WP_091494396.1

49. Nucleoside-triphosphatase (CTP) (NTP5), EC 3.6.1.5
   CTP + H2O => CDP + H+ + Phosphate  (cytosol)
   Genes: WP_091494396.1

50. Nucleoside triphosphate pyrophosphorylase (gtp) (NTPP2), EC 3.6.1.8
   GTP + H2O => GMP + H+ + Diphosphate  (cytosol)
   Genes: WP_091495840.1 or WP_091499548.1 or WP_091500295.1

51. Nucleoside triphosphate pyrophosphorylase (ctp) (NTPP4), EC 3.6.1.8
   CTP + H2O => CMP + H+ + Diphosphate  (cytosol)
   Genes: WP_091495840.1 or WP_091499367.1 or WP_091500295.1

52. Nucleoside triphosphate pyrophosphorylase (atp) (NTPP6), EC 3.6.1.8
   ATP + H2O => AMP + H+ + Diphosphate  (cytosol)
   Genes: WP_091500295.1

53. Nucleoside triphosphate pyrophosphorylase (utp) (NTPP8), EC 3.6.1.8
   H2O + UTP => H+ + Diphosphate + UMP  (cytosol)
   Genes: WP_091500295.1

54. Ribonucleoside-diphosphate reductase (ADP) (RNDR1), EC 1.17.4.1
   ADP + Reduced thioredoxin => DADP + H2O + Oxidized thioredoxin  (cytosol)
   Genes: WP_091499900.1 or (WP_091499259.1 and WP_091499261.1)

55. Deoxyadenylate kinase (DADK), EC 2.7.4.3
   ATP + DAMP <=> ADP + DADP  (cytosol)
   Genes: WP_091493449.1 or WP_091499719.1

56. Ribonucleoside-diphosphate reductase (GDP) (RNDR2), EC 1.17.4.1
   GDP + Reduced thioredoxin => DGDP + H2O + Oxidized thioredoxin  (cytosol)
   Genes: WP_091499900.1 or (WP_091499259.1 and WP_091499261.1)

57. Deoxyguanylate kinase (dGMP:ATP) (DGK1), EC 2.7.4.8
   ATP + DGMP <=> ADP + DGDP  (cytosol)
   Genes: WP_091494412.1

58. Ribonucleoside-diphosphate reductase (UDP) (RNDR4), EC 1.17.4.1
   Reduced thioredoxin + UDP => DUDP + H2O + Oxidized thioredoxin  (cytosol)
   Genes: WP_091499900.1 or (WP_091499259.1 and WP_091499261.1)

59. Nucleoside-diphosphate kinase (ATP:dUDP) (NDPK6), EC 2.7.4.6
   ATP + DUDP <=> ADP + DUTP  (cytosol)

60. Uridylate kinase (dUMP) (URIDK2r), EC 2.7.4.9
   ATP + DUMP <=> ADP + DUDP  (cytosol)
   Genes: WP_091493384.1 or WP_091494204.1 or WP_091497699.1

61. Ribonucleoside triphosphate reductase  ATP (RNTR1), EC 1.17.4.2
   ATP + Reduced thioredoxin => DATP + H2O + Oxidized thioredoxin  (cytosol)
   Genes: WP_091496993.1

62. DATP amine hydrolysis (spontaneous) (DATPHs)
   DATP + H+ + H2O => DITP + Ammonium  (cytosol)
   Genes: none (spontaneous)

63. Nucleoside triphosphate pyrophosphorylase (ditp) (NTPP10), EC 3.6.1.66
   DITP + H2O => DIMP + H+ + Diphosphate  (cytosol)
   Genes: WP_091495184.1 or WP_091499842.1 or WP_091500295.1

64. 5'-nucleotidase (dIMP) (NTD12)
   DIMP + H2O => Deoxyinosine + Phosphate  (cytosol)

65. Nucleoside triphosphate pyrophosphorylase (datp) (NTPP5), EC 3.6.1.19
   DATP + H2O => DAMP + H+ + Diphosphate  (cytosol)
   Genes: WP_091500295.1

66. 5'-nucleotidase (dAMP) (NTD6), EC 3.1.3.89
   DAMP + H2O => Deoxyadenosine + Phosphate  (cytosol)
   Genes: WP_091497132.1

67. Ribonucleoside triphosphate reductase  GTP (RNTR2), EC 1.17.4.2
   GTP + Reduced thioredoxin => DGTP + H2O + Oxidized thioredoxin  (cytosol)
   Genes: WP_091496993.1

68. Nucleoside triphosphate pyrophosphorylase (dgtp) (NTPP1), EC 3.6.1.19
   DGTP + H2O => DGMP + H+ + Diphosphate  (cytosol)
   Genes: WP_091495840.1 or WP_091499548.1 or WP_091500295.1

69. 5'-nucleotidase (dGMP) (NTD8), EC 3.1.3.89
   DGMP + H2O => Deoxyguanosine + Phosphate  (cytosol)
   Genes: WP_091497132.1

70. Ribonucleoside triphosphate reductase  CTP (RNTR3), EC 1.17.4.2
   CTP + Reduced thioredoxin => DCTP + H2O + Oxidized thioredoxin  (cytosol)
   Genes: WP_091496993.1

71. DCTP deaminase (DCTPD), EC 3.5.4.13
   DCTP + H+ + H2O => DUTP + Ammonium  (cytosol)
   Genes: WP_091496421.1

72. Nucleoside triphosphate pyrophosphorylase (dctp) (NTPP3), EC 3.6.1.65
   DCTP + H2O => DCMP + H+ + Diphosphate  (cytosol)
   Genes: WP_091495840.1 or WP_091499367.1 or WP_091500295.1

73. 5'-nucleotidase (dCMP) (NTD3), EC 3.1.3.89
   DCMP + H2O => Deoxycytidine + Phosphate  (cytosol)
   Genes: WP_091497132.1

74. Deoxycytidine deaminase (DCYTD), EC 3.5.4.5
   Deoxycytidine + H+ + H2O => Deoxyuridine + Ammonium  (cytosol)
   Genes: WP_091495439.1

75. Deoxyuridine kinase (ATP:Deoxyuridine) (DURIK1), EC 2.7.1.21
   ATP + Deoxyuridine => ADP + DUMP + H+  (cytosol)
   Genes: WP_091496878.1

76. 5'-nucleotidase (dUMP) (NTD1), EC 3.1.3.89
   DUMP + H2O => Deoxyuridine + Phosphate  (cytosol)
   Genes: WP_091496521.1 or WP_091497132.1 or WP_091497894.1

77. Thymidylate synthase (TMDS), EC 2.1.1.45
   DUMP + 5,10-Methylenetetrahydrofolate => 7,8-Dihydrofolate + DTMP  (cytosol)
   Genes: WP_091493525.1 or WP_091499863.1

78. DTMP kinase (DTMPK), EC 2.7.4.9
   ATP + DTMP <=> ADP + DTDP  (cytosol)
   Genes: WP_091497699.1 or WP_091499861.1

79. Nucleoside-diphosphate kinase (ATP:dTDP) (NDPK4), EC 2.7.4.6
   ATP + DTDP <=> ADP + DTTP  (cytosol)

80. Nucleoside triphosphate pyrophosphorylase (dttp) (NTPP7), EC 3.6.1.19
   DTTP + H2O => DTMP + H+ + Diphosphate  (cytosol)
   Genes: WP_091500295.1

81. 5'-nucleotidase (dTMP) (NTD5), EC 3.1.3.89
   DTMP + H2O => Phosphate + Thymidine  (cytosol)
   Genes: WP_091496521.1 or WP_091497132.1 or WP_091497894.1

82. Thymidine kinase (ATP:thymidine) (TMDK1), EC 2.7.1.21
   ATP + Thymidine => ADP + DTMP + H+  (cytosol)
   Genes: WP_091496878.1

83. Ribonucleoside triphosphate reductase  UTP (RNTR4), EC 1.17.4.2
   Reduced thioredoxin + UTP => DUTP + H2O + Oxidized thioredoxin  (cytosol)
   Genes: WP_091496993.1